RNA polymerase - Hydra vulgaris (swiftwater hydra)
KEGG pathway hmg03020
Organism: Hydra vulgaris (swiftwater hydra) (Eukaryotes > Animals > other Eumetazoa > Cnidarians)
The steps and any description are KEGG's general ones. This genome's genes are matched to them by orthology.
Class: Genetic Information Processing > Transcription

Genes
* LOC100208869 (100208869): DNA-directed RNA polymerase II subunit RPB2 isoform X1 [K03010; EC 2.7.7.6]
* LOC100204431 (100204431): putative uncharacterized protein DDB_G0280555 [K03006; EC 2.7.7.6]
* LOC100204515 (100204515): DNA-directed RNA polymerase II subunit RPB1 isoform X1 [K03006; EC 2.7.7.6]
* LOC100200529 (100200529): DNA-directed RNA polymerase II subunit RPB3 [K03011]
* LOC100198493 (100198493): DNA-directed RNA polymerase II subunit RPB11 [K03008]
* LOC100214917 (100214917): DNA-directed RNA polymerase II subunit RPB4 [K03012]
* LOC100197989 (100197989): DNA-directed RNA polymerase II subunit RPB7 [K03015]
* LOC100210790 (100210790): DNA-directed RNA polymerase II subunit RPB9 isoform X1 [K03017]
* LOC100208496 (100208496): DNA-directed RNA polymerase III subunit RPC2 isoform X1 [K03021; EC 2.7.7.6]
* LOC100208405 (100208405): DNA-directed RNA polymerase III subunit RPC1 isoform X1 [K03018; EC 2.7.7.6]
* LOC100199025 (100199025): DNA-directed RNA polymerases I and III subunit RPAC1 isoform X1 [K03027]
* LOC100198787 (100198787): DNA-directed RNA polymerase III subunit RPC3 isoform X1 [K03023]
* LOC100214590 (100214590): DNA-directed RNA polymerase III subunit RPC4 [K03026]
* LOC100204908 (100204908): DNA-directed RNA polymerase III subunit RPC5 isoform X1 [K14721]
* LOC100208788 (100208788): DNA-directed RNA polymerase III subunit RPC6 isoform X1 [K03025]
* LOC100213064 (100213064): DNA-directed RNA polymerase III subunit RPC7-like isoform X1 [K03024]
* LOC100208579 (100208579): DNA-directed RNA polymerase III subunit RPC8 isoform X1 [K03022]
* LOC124814610 (124814610): DNA-directed RNA polymerase III subunit RPC10 [K03019]
* LOC105843220 (105843220): DNA-directed RNA polymerase I subunit RPA12 [K03000]
* LOC100199393 (100199393): DNA-directed RNA polymerase I subunit RPA49 isoform X1 [K03005]
* LOC100208454 (100208454): DNA-directed RNA polymerases I, II, and III subunit RPABC1 isoform X1 [K03013]
* LOC101241478 (101241478): DNA-directed RNA polymerases I, II, and III subunit RPABC2 isoform X1 [K03014]
* LOC136075472 (136075472): DNA-directed RNA polymerases I, II, and III subunit RPABC3-like isoform X1 [K03016]
